Thiamine Metabolism (SMP0122669, PW123985)

Organism: Arabidopsis thaliana
Category: Metabolite Pathway / Metabolic

Description
Thiamine is used in a variety of metabolic pathways in the form of thiamine pyrophosphate, or Vitamin B1. Its use is primarily as a cofactor for enzymes in key metabolic reactions. In plants, 5-aminoimidazole ribonucleotide, a product from purine metabolism, reacts with S-adenosylmethionine to produce 4-amino-5-hydroxymethyl-2-methylpyrimidine phosphate in the chloroplast. With the help of a TH1 enzyme, this compound reacts to form 4-amino-5-hydroxymethyl-2-methylpyrimidine diphosphate, dephosphorylating ATP in the process. This diphosphate compound is then further broken down into thiamine monophosphate by reacting with a number of complex compounds, two of which are derived from reactions using Glycine and 5-(2-hydroxymethyl)-4-methylthiazole, respectively. The thiamine monophosphate is then transported out of the chloroplast into the cytoplasm, where it is hydrolysed to form thiamine. Thiamine is now phosphorylated through a pair of reactions to form thiamine triphosphate. Alternatively, thiamine undergoes unknown reaction(s) to form N-formyl-4-amino-5-aminomethyl-2-methylpyrimidine, which, after being hydrolysed twice, is transported back into the chloroplast and reacts to form the earlier compound 4-amino-5-hydroxymethyl-2-methylpyrimidine phosphate. Notedly, many of the compounds used in thiamine metabolism are modified products of other crucial metabolic pathways, including glycine metabolism, cysteine metabolism, and glycolysis.

Proteins
Thiamine thiazole synthase, chloroplastic (THI1, Q38814); Transporter; Thiamine biosynthetic bifunctional enzyme; Hydroxyethylthiazole kinase; Thiamine pyrophosphokinase; Adenylate kinase

Genes in the diagram
THIC, TH1, TPK1, ADK2

Compounds and other labels in the diagram
4-Amino-5-hydroxymethyl-2-methylpyrimidine; 4Fe-4S; 5'-Deoxyadenosine; 5-(2-Hydroxyethyl)-4-methylthiazole; 5-Aminoimidazole ribonucleotide; Adenosine diphosphate; Adenosine monophosphate; Adenosine triphosphate; Ammonia; Carbon dioxide; Carbon monoxide; diphosphate; Diphosphoric acid; Formic acid; Glycine; L-Methionine; NAD; Niacinamide; Phosphate; Protein; S-Adenosylmethionine; Thiamine; Thiamine monophosphate; Thiamine pyrophosphate; Thiamine triphosphate; Water

Reactions among these elements
1. Adenosine monophosphate => Adenosine triphosphate + Adenosine diphosphate; enzyme: adenylate kinase
2. Thiamine pyrophosphate + Adenosine diphosphate => Thiamine triphosphate + Adenosine monophosphate; enzyme: Adenylate kinase

References
PMID 20655074